fatty acid beta-oxidation II (peroxisome) in Mycobacterium nebraskense
Subsystem of 244292.6 (emmamglass/ProbioticsAndWomensHealth), a genome-scale metabolic model of Mycobacterium nebraskense. It holds 3 reactions and 61 genes.
The model file names no subsystems; reactions are grouped by the subsystem or pathway that their identifiers have in BiGG, VMH, KEGG or MetaCyc, so a group may be only a fragment of its pathway.
Gene identifiers with a prefix, such as reh:H16_B0752, appear to be sequence matches in KEGG and can belong to other species.

1. Acyl-Coa Oxidase, EC 1.3.3.6
   Hexanoyl-CoA + O2 → H2O2 + (2E)-Hexenoyl-CoA  (cytosol)
   Genes: reh:H16_B0752 or mfj:MFLOJ_32460 or mit:OCO_48520 or rpa:RPA1236 or mit:OCO_13330 or rpa:RPA4798 or dit:C3V38_08715 or mkn:MKAN_13895 or rpc:RPC_2197 or mmal:CKJ54_18420 or rpe:RPE_3823 or rca:Rcas_1889 or rme:Rmet_0845 or mav:MAV_2561 or mcb:Mycch_5593 or rin:ACS15_4403 or mdr:MDOR_39540 or cdo:CDOO_09020 or mshg:MSG_00313 or mmm:W7S_13900 or mit:OCO_13880 or psee:FRP1_20730 or fre:Franean1_4497 or eke:EK0264_09235 or cthm:CFE_1422 or mste:MSTE_01961 or rpt:Rpal_1908 or vil:CFK37_07720 or mit:OCO_02270 or rpa:RPA1708 or mvq:MYVA_3722 or paut:Pdca_33090 or bbet:F8237_09150 or fnu:FN1424 or mfj:MFLOJ_18510 or bbt:BBta_7534 or mav:MAV_2593 or myo:OEM_p100200 or mav:MAV_1091 or bmb:BruAb1_1314 or mhad:B586_16330 or bsd:BLASA_3566 or sand:H3309_14440 or psey:GU243_03785 or ptb:DER53_04220 or mit:OCO_07720 or mmal:CKJ54_00695 or rpa:RPA1709 or cuh:BJN34_31060 or dalk:DSCA_33670 or fal:FRAAL2621 or gbi:PG2T_12580 or mtuc:J113_21320 or mid:MIP_00040 or mav:MAV_2078 or rha:RHA1_ro10306 or rpa:RPA1710 or mmi:MMAR_3982 or rpb:RPB_1238 or mit:OCO_13430

2. Acyl-Coa Oxidase, EC 1.3.3.6
   Myristoyl-CoA + O2 → H2O2 + (2E)-Tetradecenoyl-CoA  (cytosol)
   Genes: mfj:MFLOJ_32460 or mit:OCO_48520 or rpa:RPA1236 or mit:OCO_13330 or rpa:RPA4798 or dit:C3V38_08715 or mkn:MKAN_13895 or rpc:RPC_2197 or mmal:CKJ54_18420 or rpe:RPE_3823 or rca:Rcas_1889 or rme:Rmet_0845 or mav:MAV_2561 or mcb:Mycch_5593 or rin:ACS15_4403 or mdr:MDOR_39540 or cdo:CDOO_09020 or mshg:MSG_00313 or mmm:W7S_13900 or mit:OCO_13880 or psee:FRP1_20730 or fre:Franean1_4497 or eke:EK0264_09235 or mste:MSTE_01961 or rpt:Rpal_1908 or mit:OCO_02270 or rpa:RPA1708 or mvq:MYVA_3722 or paut:Pdca_33090 or bbet:F8237_09150 or mfj:MFLOJ_18510 or bbt:BBta_7534 or mav:MAV_2593 or myo:OEM_p100200 or mav:MAV_1091 or mhad:B586_16330 or bsd:BLASA_3566 or sand:H3309_14440 or psey:GU243_03785 or mit:OCO_07720 or mmal:CKJ54_00695 or rpa:RPA1709 or cuh:BJN34_31060 or fal:FRAAL2621 or gbi:PG2T_12580 or mtuc:J113_21320 or mid:MIP_00040 or mav:MAV_2078 or rha:RHA1_ro10306 or rpa:RPA1710 or mmi:MMAR_3982 or rpb:RPB_1238 or mit:OCO_13430

3. Acyl-Coa Oxidase, EC 1.3.3.6
   O2 + Palmitoyl-CoA → H2O2 + (2E)-Hexadecenoyl-CoA  (cytosol)
   Genes: mfj:MFLOJ_32460 or mit:OCO_48520 or rpa:RPA1236 or mit:OCO_13330 or rpa:RPA4798 or dit:C3V38_08715 or mkn:MKAN_13895 or rpc:RPC_2197 or mmal:CKJ54_18420 or rpe:RPE_3823 or rca:Rcas_1889 or rme:Rmet_0845 or mav:MAV_2561 or mcb:Mycch_5593 or rin:ACS15_4403 or mdr:MDOR_39540 or cdo:CDOO_09020 or mshg:MSG_00313 or mmm:W7S_13900 or mit:OCO_13880 or psee:FRP1_20730 or fre:Franean1_4497 or eke:EK0264_09235 or mste:MSTE_01961 or rpt:Rpal_1908 or mit:OCO_02270 or rpa:RPA1708 or mvq:MYVA_3722 or paut:Pdca_33090 or bbet:F8237_09150 or mfj:MFLOJ_18510 or bbt:BBta_7534 or mav:MAV_2593 or myo:OEM_p100200 or mav:MAV_1091 or mhad:B586_16330 or bsd:BLASA_3566 or sand:H3309_14440 or psey:GU243_03785 or gau:GAU_0440 or mit:OCO_07720 or mmal:CKJ54_00695 or rpa:RPA1709 or cuh:BJN34_31060 or fal:FRAAL2621 or gbi:PG2T_12580 or mtuc:J113_21320 or mid:MIP_00040 or mav:MAV_2078 or rha:RHA1_ro10306 or rpa:RPA1710 or mmi:MMAR_3982 or rpb:RPB_1238 or mit:OCO_13430